Organism: Mesorhizobium plurifarium. Proteins placed by automatic annotation (unreviewed entries).

Sub-pathway: (R)-pantoate from 3-methyl-2-oxobutanoate
Step 1 of 2: 3-methyl-2-oxobutanoate hydroxymethyltransferase (EC 2.1.2.11). Genes: panB (MPL3356_230124, A0A090DLY3), panB (MPL3356_60009, A0A090ECJ4), panB (MPL3356_270076, A0A090FHB3)
  (6R)-5,10-methylene-5,6,7,8-tetrahydrofolate + 3-methyl-2-oxobutanoate + H2O = 2-dehydropantoate + (6S)-5,6,7,8-tetrahydrofolate [RHEA:11824]
Step 2 of 2: 2-dehydropantoate 2-reductase (EC 1.1.1.169). Genes: MPL3356_30093 (A0A090DWY4), MPL3356_30017 (A0A090DXD1), MPL3356_130032 (A0A090F0L1)
  (R)-pantoate + NADP(+) = 2-dehydropantoate + NADPH + H(+) [RHEA:16233]

Sub-pathway: beta-alanine from L-aspartate
Step 1 of 1: aspartate 1-decarboxylase (EC 4.1.1.11). Genes: panD (MPL3356_270070, A0A090DPG6), panD (MPL3356_60014, A0A090E7A7), panD (MPL3356_270064, A0A090FH89)
  L-aspartate + H(+) = beta-alanine + CO2 [RHEA:19497]

Sub-pathway: (R)-pantothenate from (R)-pantoate and beta-alanine
Step 1 of 1: pantoate--beta-alanine ligase (AMP-forming) (EC 6.3.2.1). Genes: panC (MPL3356_230123, A0A090DSV0), panC (MPL3356_60008, A0A090E794)
  (R)-pantoate + beta-alanine + ATP = (R)-pantothenate + AMP + diphosphate + H(+) [RHEA:10912]

Pathway: (R)-pantothenate biosynthesis (cofactor biosynthesis) in Mesorhizobium plurifarium.
